Organism: Punica granatum
Source: MapMan bin assignment (PLAZA 5.0)

Genes assigned to this bin (1):
- PGR119G2170

MapMan bin: Protein homeostasis > ubiquitin-proteasome system > ubiquitin-fold protein deconjugation > SUMO deconjugation > protease (OTS)
Identifier: 19.2.3.2.3
Parent bin: Protein homeostasis > ubiquitin-proteasome system > ubiquitin-fold protein deconjugation > SUMO deconjugation
